# Lipoic acid metabolism - Hirundo rustica (Barn swallow)
KEGG pathway hrt00785
Organism: Hirundo rustica (Barn swallow) (Eukaryotes > Animals > Birds > Passeriformes)
The steps and any description are KEGG's general ones. This genome's genes are matched to them by orthology.
Class: Metabolism > Metabolism of cofactors and vitamins

Pyruvate oxidation, pyruvate => acetyl-CoA (module M00307, complete in this genome):
1) Pyruvate + Thiamin diphosphate => 2-(alpha-Hydroxyethyl)thiamine diphosphate. Pyruvate + Thiamin diphosphate <=> 2-(alpha-Hydroxyethyl)thiamine diphosphate + CO2 (R00014, EC 1.2.4.1). Catalysed by pyruvate dehydrogenase E1 component subunit alpha: PDHA1 (120765923); pyruvate dehydrogenase E1 component subunit beta: PDHB (120758476).
2) 2-(alpha-Hydroxyethyl)thiamine diphosphate + Enzyme N6-(lipoyl)lysine <=> [Dihydrolipoyllysine-residue acetyltransferase] S-acetyldihydrolipoyllysine + Thiamin diphosphate (R03270, EC 1.2.4.1). Catalysed by pyruvate dehydrogenase E1 component subunit alpha: PDHA1; pyruvate dehydrogenase E1 component subunit beta: PDHB.
3) [Dihydrolipoyllysine-residue acetyltransferase] S-acetyldihydrolipoyllysine => Acetyl-CoA + Enzyme N6-(dihydrolipoyl)lysine. Acetyl-CoA + Enzyme N6-(dihydrolipoyl)lysine <=> CoA + [Dihydrolipoyllysine-residue acetyltransferase] S-acetyldihydrolipoyllysine (R02569, EC 2.3.1.12). Catalysed by pyruvate dehydrogenase E2 component (dihydrolipoyllysine-residue acetyltransferase): DLAT (120762573).
Alternative to steps 1-3: Pyruvate => Acetyl-CoA. Pyruvate + CoA + NAD+ <=> Acetyl-CoA + CO2 + NADH + H+ (R00209, EC 1.2.1.104). Catalysed by pyruvate dehydrogenase E1 component subunit alpha: PDHA1; pyruvate dehydrogenase E1 component subunit beta: PDHB; dihydrolipoyl dehydrogenase: DLD (120751484); pyruvate dehydrogenase E2 component (dihydrolipoyllysine-residue acetyltransferase): DLAT.
4) Enzyme N6-(dihydrolipoyl)lysine <=> Enzyme N6-(lipoyl)lysine. Enzyme N6-(dihydrolipoyl)lysine + NAD+ <=> Enzyme N6-(lipoyl)lysine + NADH + H+ (R07618, EC 1.8.1.4). Catalysed by dihydrolipoyl dehydrogenase: DLD.

Glycine cleavage system (module M00621, complete in this genome):
1) Glycine + Lipoylprotein <=> [Protein]-S8-aminomethyldihydrolipoyllysine + CO2 (R03425, EC 1.4.4.2). Catalysed by glycine cleavage system P protein (glycine dehydrogenase): GLDC (120765330).
2) [Protein]-S8-aminomethyldihydrolipoyllysine + Tetrahydrofolate <=> Dihydrolipoylprotein + 5,10-Methylenetetrahydrofolate + Ammonia (R04125, EC 2.1.2.10). Catalysed by glycine cleavage system T protein (aminomethyltransferase): AMT (120758285).
3) Dihydrolipoylprotein <=> Lipoylprotein. Dihydrolipoylprotein + NAD+ <=> Lipoylprotein + NADH + H+ (R03815, EC 1.8.1.4). Catalysed by dihydrolipoyl dehydrogenase: DLD.
4) From the substrate of step 2: Glycine + Tetrahydrofolate => Ammonia + 5,10-Methylenetetrahydrofolate. Glycine + Tetrahydrofolate + NAD+ <=> 5,10-Methylenetetrahydrofolate + Ammonia + CO2 + NADH + H+ (R01221, EC 1.4.1.27). Catalysed by glycine cleavage system P protein (glycine dehydrogenase): GLDC; dihydrolipoyl dehydrogenase: DLD; glycine cleavage system T protein (aminomethyltransferase): AMT; glycine cleavage system H protein: GCSH (120757943).

Lipoic acid biosynthesis, animals and bacteria, octanoyl-ACP => dihydrolipoyl-H => dihydrolipoyl-E2 (module M00883, complete in this genome):
1) Octanoyl-[acp] => [Glycine cleavage system H]-N6-octanoyl-L-lysine. Octanoyl-[acp] + Glycine cleavage system H <=> [Glycine cleavage system H]-N6-octanoyl-L-lysine + Acyl-carrier protein (R12428, EC 2.3.1.181). Catalysed by lipoyl(octanoyl) transferase 2: LIPT2 (120765226).
2) [Glycine cleavage system H]-N6-octanoyl-L-lysine => Dihydrolipoylprotein. [Glycine cleavage system H]-N6-octanoyl-L-lysine + [Fe-S] cluster scaffold protein carrying a [4Fe-4S]2+ cluster + 2 S-Adenosyl-L-methionine + 2 Reduced [2Fe-2S] ferredoxin + 8 H+ <=> Dihydrolipoylprotein + [Fe-S] cluster scaffold protein + 2 Hydrogen sulfide + 4 Fe2+ + 2 L-Methionine + 2 5'-Deoxyadenosine + 2 Oxidized [2Fe-2S] ferredoxin (R12424, EC 2.8.1.8). Catalysed by lipoyl synthase: LIAS (120753418).
3) Dihydrolipoylprotein => Enzyme N6-(dihydrolipoyl)lysine. Dihydrolipoylprotein + Lipoyl-carrier protein E2 <=> Glycine cleavage system H + Enzyme N6-(dihydrolipoyl)lysine (R12432, EC 2.3.1.204). Catalysed by lipoyltransferase 1: LIPT1 (120748846).

Lipoic acid biosynthesis, plants and bacteria, octanoyl-ACP => dihydrolipoyl-E2/H (module M00881, partly present):
1) Octanoyl-[acp] => [Lipoyl-carrier protein E2]-N6-octanoyl-L-lysine. Octanoyl-[acp] + Lipoyl-carrier protein E2 <=> [Lipoyl-carrier protein E2]-N6-octanoyl-L-lysine + Acyl-carrier protein (R12427, EC 2.3.1.181). Catalysed by lipoyltransferase 1: LIPT1.
2) [Lipoyl-carrier protein E2]-N6-octanoyl-L-lysine => Enzyme N6-(dihydrolipoyl)lysine. [Lipoyl-carrier protein E2]-N6-octanoyl-L-lysine + [Fe-S] cluster scaffold protein carrying a [4Fe-4S]2+ cluster + 2 S-Adenosyl-L-methionine + 2 Reduced [2Fe-2S] ferredoxin + 8 H+ <=> Enzyme N6-(dihydrolipoyl)lysine + [Fe-S] cluster scaffold protein + 2 Hydrogen sulfide + 4 Fe2+ + 2 L-Methionine + 2 5'-Deoxyadenosine + 2 Oxidized [2Fe-2S] ferredoxin (R12423, EC 2.8.1.8). Catalysed by lipoyl synthase: LIAS.
3) From the substrate of step 1: Octanoyl-[acp] => [Glycine cleavage system H]-N6-octanoyl-L-lysine. Reaction R12428 (LIPT2), as in step 1 of module M00883.
4) [Glycine cleavage system H]-N6-octanoyl-L-lysine => Dihydrolipoylprotein. Reaction R12424 (LIAS), as in step 2 of module M00883.

Further reactions:
Links Enzyme N6-(dihydrolipoyl)lysine + 2-Methylpropanoyl-CoA and [Dihydrolipoyllysine-residue (2-methylpropanoyl)transferase] S-(2-methylpropanoyl)dihydrolipoyllysine. 2-Methylpropanoyl-CoA + Enzyme N6-(dihydrolipoyl)lysine <=> CoA + [Dihydrolipoyllysine-residue (2-methylpropanoyl)transferase] S-(2-methylpropanoyl)dihydrolipoyllysine (R02662, EC 2.3.1.168). Catalysed by 2-oxoisovalerate dehydrogenase E2 component (dihydrolipoyl transacylase): DBT (120756316).
Links Enzyme N6-(dihydrolipoyl)lysine + (S)-2-Methylbutanoyl-CoA and [Dihydrolipoyllysine-residue (2-methylpropanoyl)transferase] S-(2-methylbutanoyl)dihydrolipoyllysine. (S)-2-Methylbutanoyl-CoA + Enzyme N6-(dihydrolipoyl)lysine <=> CoA + [Dihydrolipoyllysine-residue (2-methylpropanoyl)transferase] S-(2-methylbutanoyl)dihydrolipoyllysine (R03174, EC 2.3.1.168). Catalysed by 2-oxoisovalerate dehydrogenase E2 component (dihydrolipoyl transacylase): DBT.
Links Enzyme N6-(dihydrolipoyl)lysine + 3-Methylbutanoyl-CoA and [Dihydrolipoyllysine-residue (2-methylpropanoyl)transferase] S-(3-methylbutanoyl)dihydrolipoyllysine. 3-Methylbutanoyl-CoA + Enzyme N6-(dihydrolipoyl)lysine <=> CoA + [Dihydrolipoyllysine-residue (2-methylpropanoyl)transferase] S-(3-methylbutanoyl)dihydrolipoyllysine (R04097, EC 2.3.1.168). Catalysed by 2-oxoisovalerate dehydrogenase E2 component (dihydrolipoyl transacylase): DBT.
2-Oxoglutarate + Thiamin diphosphate => 3-Carboxy-1-hydroxypropyl-ThPP. 2-Oxoglutarate + Thiamin diphosphate <=> 3-Carboxy-1-hydroxypropyl-ThPP + CO2 (R00621, EC 1.2.4.2). Catalysed by 2-oxoglutarate dehydrogenase E1 component: OGDHL (120755977), OGDH (120763992).
3-Carboxy-1-hydroxypropyl-ThPP + Enzyme N6-(lipoyl)lysine <=> [Dihydrolipoyllysine-residue succinyltransferase] S-succinyldihydrolipoyllysine + Thiamin diphosphate (R03316, EC 1.2.4.2). Catalysed by 2-oxoglutarate dehydrogenase E1 component: OGDHL, OGDH.
Links Thiamin diphosphate + 3-Methyl-2-oxobutanoic acid and 2-Methyl-1-hydroxypropyl-ThPP. 3-Methyl-2-oxobutanoic acid + Thiamin diphosphate <=> 2-Methyl-1-hydroxypropyl-ThPP + CO2 (R07599, EC 1.2.4.4). Catalysed by 2-oxoisovalerate dehydrogenase E1 component subunit alpha: 120747977; 2-oxoisovalerate dehydrogenase E1 component subunit beta: BCKDHB (120750850).
Links 2-Methyl-1-hydroxypropyl-ThPP + Enzyme N6-(lipoyl)lysine and Thiamin diphosphate + [Dihydrolipoyllysine-residue (2-methylpropanoyl)transferase] S-(2-methylpropanoyl)dihydrolipoyllysine. 2-Methyl-1-hydroxypropyl-ThPP + Enzyme N6-(lipoyl)lysine <=> [Dihydrolipoyllysine-residue (2-methylpropanoyl)transferase] S-(2-methylpropanoyl)dihydrolipoyllysine + Thiamin diphosphate (R07600, EC 1.2.4.4). Catalysed by 2-oxoisovalerate dehydrogenase E1 component subunit alpha: 120747977; 2-oxoisovalerate dehydrogenase E1 component subunit beta: BCKDHB.
Links Thiamin diphosphate + 4-Methyl-2-oxopentanoate and 3-Methyl-1-hydroxybutyl-ThPP. 4-Methyl-2-oxopentanoate + Thiamin diphosphate <=> 3-Methyl-1-hydroxybutyl-ThPP + CO2 (R07601, EC 1.2.4.4). Catalysed by 2-oxoisovalerate dehydrogenase E1 component subunit alpha: 120747977; 2-oxoisovalerate dehydrogenase E1 component subunit beta: BCKDHB.
Links 3-Methyl-1-hydroxybutyl-ThPP + Enzyme N6-(lipoyl)lysine and Thiamin diphosphate + [Dihydrolipoyllysine-residue (2-methylpropanoyl)transferase] S-(3-methylbutanoyl)dihydrolipoyllysine. 3-Methyl-1-hydroxybutyl-ThPP + Enzyme N6-(lipoyl)lysine <=> [Dihydrolipoyllysine-residue (2-methylpropanoyl)transferase] S-(3-methylbutanoyl)dihydrolipoyllysine + Thiamin diphosphate (R07602, EC 1.2.4.4). Catalysed by 2-oxoisovalerate dehydrogenase E1 component subunit alpha: 120747977; 2-oxoisovalerate dehydrogenase E1 component subunit beta: BCKDHB.
Links Thiamin diphosphate + (S)-3-Methyl-2-oxopentanoic acid and 2-Methyl-1-hydroxybutyl-ThPP. (S)-3-Methyl-2-oxopentanoic acid + Thiamin diphosphate <=> 2-Methyl-1-hydroxybutyl-ThPP + CO2 (R07603, EC 1.2.4.4). Catalysed by 2-oxoisovalerate dehydrogenase E1 component subunit alpha: 120747977; 2-oxoisovalerate dehydrogenase E1 component subunit beta: BCKDHB.
Links 2-Methyl-1-hydroxybutyl-ThPP + Enzyme N6-(lipoyl)lysine and Thiamin diphosphate + [Dihydrolipoyllysine-residue (2-methylpropanoyl)transferase] S-(2-methylbutanoyl)dihydrolipoyllysine. 2-Methyl-1-hydroxybutyl-ThPP + Enzyme N6-(lipoyl)lysine <=> [Dihydrolipoyllysine-residue (2-methylpropanoyl)transferase] S-(2-methylbutanoyl)dihydrolipoyllysine + Thiamin diphosphate (R07604, EC 1.2.4.4). Catalysed by 2-oxoisovalerate dehydrogenase E1 component subunit alpha: 120747977; 2-oxoisovalerate dehydrogenase E1 component subunit beta: BCKDHB.
Thiamin diphosphate + 2-Oxoadipate => 4-Carboxy-1-hydroxybutyryl-ThPP. 2-Oxoadipate + Thiamin diphosphate <=> 4-Carboxy-1-hydroxybutyryl-ThPP + CO2 (R13166, EC 1.2.4.-). Catalysed by 2-oxoadipate dehydrogenase E1 component: DHTKD1 (120751619).
4-Carboxy-1-hydroxybutyryl-ThPP + Enzyme N6-(lipoyl)lysine <=> [Dihydrolipoyllysine-residue succinyltransferase] S-glutaryldihydrolipoyllysine + Thiamin diphosphate (R13167, EC 1.2.4.-). Catalysed by 2-oxoadipate dehydrogenase E1 component: DHTKD1.
[Dihydrolipoyllysine-residue succinyltransferase] S-glutaryldihydrolipoyllysine => Enzyme N6-(dihydrolipoyl)lysine + Glutaryl-CoA. Glutaryl-CoA + Enzyme N6-(dihydrolipoyl)lysine <=> CoA + [Dihydrolipoyllysine-residue succinyltransferase] S-glutaryldihydrolipoyllysine (R02571, EC 2.3.1.61). Catalysed by 2-oxoglutarate dehydrogenase E2 component (dihydrolipoamide succinyltransferase): DLST (120753663).
[Dihydrolipoyllysine-residue succinyltransferase] S-succinyldihydrolipoyllysine => Succinyl-CoA + Enzyme N6-(dihydrolipoyl)lysine. Succinyl-CoA + Enzyme N6-(dihydrolipoyl)lysine <=> CoA + [Dihydrolipoyllysine-residue succinyltransferase] S-succinyldihydrolipoyllysine (R02570, EC 2.3.1.61). Catalysed by 2-oxoglutarate dehydrogenase E2 component (dihydrolipoamide succinyltransferase): DLST.
Lipoyl-AMP => Enzyme N6-(lipoyl)lysine. Lipoyl-AMP + Lipoyl-carrier protein E2 <=> Enzyme N6-(lipoyl)lysine + AMP (R12450). Catalysed by lipoyltransferase 1: LIPT1.

Modules complete in this genome:
Glycine cleavage system (M00621)
Pyruvate oxidation, pyruvate => acetyl-CoA (M00307)
Lipoic acid biosynthesis, eukaryotes, octanoyl-ACP => dihydrolipoyl-H (M00882)
Lipoic acid biosynthesis, animals and bacteria, octanoyl-ACP => dihydrolipoyl-H => dihydrolipoyl-E2 (M00883)
